Leukotriene receptors

Organism: Danio rerio
Source: Reactome R-DRE-391906

Inferred computationally, by protein orthology, from the curated human pathway; names of forms and residue numbers follow that pathway's proteins.

PMID: 12615958

Part of: Eicosanoid ligand-binding receptors

Steps (the source gives no order; links and order are inferred where one step's product is used by another):

Step 1. CYSLTR1 binds CYSLTR1 antagonists
CYSLTR1 antagonists [extracellular region] + cysltr1(1-337) [plasma membrane] -> CYSLTR1:CYSLTR1 antagonists [plasma membrane]
Where:
  CYSLTR1 antagonists = any of montelukast, zafirlukast, pranlukast, pobilukast, iralukast, verlukast, sulukast, triple modulator 10, MK-571, SR2640, BAYu9773
  montelukast = montelukast [Guide to Pharmacology:3340]
  zafirlukast = zafirlukast [Guide to Pharmacology:3322]
  pranlukast = pranlukast [Guide to Pharmacology:3634]
  pobilukast = pobilukast [Guide to Pharmacology:3334]
  iralukast = iralukast [Guide to Pharmacology:5861]
  verlukast = verlukast [Guide to Pharmacology:6193]
  sulukast = sulukast [Guide to Pharmacology:3327]
  triple modulator 10 = triple modulator 10 [Guide to Pharmacology:10002]
  MK-571 = MK-571 [Guide to Pharmacology:10346]
  SR2640 = SR2640 [Guide to Pharmacology:3329]
  BAYu9773 = BAYu9773 [Guide to Pharmacology:3381]
  CYSLTR1:CYSLTR1 antagonists = complex of CYSLTR1 antagonists, cysltr1(1-337)
PMID: 9504401, 2543269, 31767622
Next: step 2

Step 2. CYSLTR1 binds LTC4,LTD4,LTE4
LTC4,LTD4,LTE4 [extracellular region] + cysltr1(1-337) [plasma membrane] -> CYSLTR1:LTC4,LTD4,LTE4 [plasma membrane]
Inhibited by: CYSLTR1:CYSLTR1 antagonists [plasma membrane]
Where:
  LTC4,LTD4,LTE4 = any of LTC4, LTD4, LTE4
  LTC4 = leukotriene C4(2-)
  LTD4 = leukotriene D4(1-)
  LTE4 = leukotriene E4(1-)
  CYSLTR1:LTC4,LTD4,LTE4 = complex of LTC4,LTD4,LTE4, cysltr1(1-337)
PMID: 10462554, 10391245

Step 3. UDP/CysLT receptor can bind cysteinyl leukotrienes
LTC4,LTD4,LTE4 [extracellular region] + GPR17 [plasma membrane] -> GPR17:Cysteinyl leukotrienes [plasma membrane]
Where:
  GPR17:Cysteinyl leukotrienes = complex of LTC4,LTD4,LTE4, GPR17
PMID: 16990797

Step 4. CYSLT2 binds LTC4,LTD4,LTE4
LTC4,LTD4,LTE4 [extracellular region] + cysltr1(1-346) [plasma membrane] -> CYSLTR2:LTC4,LTD4,LTE4 [plasma membrane]
Where:
  CYSLTR2:LTC4,LTD4,LTE4 = complex of LTC4,LTD4,LTE4, cysltr1(1-346)
PMID: 10462554, 10851239

Step 5. BLT receptors can bind LTB4
LTB4 [extracellular region] + LTB4R,LTB4R2 [plasma membrane] -> LTB4R,LTB4R2:LTB [plasma membrane]
Where:
  LTB4 = leukotriene B4(1-)
  LTB4R,LTB4R2 = any of Homologues of LTB4R, ltb4r
  Homologues of LTB4R = any of LTB4R, ltb4r2b
  LTB4R,LTB4R2:LTB = complex of LTB4, LTB4R,LTB4R2
PMID: 2548477, 9177352, 10934230

Members (4): A0A8M9QB08, cysltr1, ltb4r, ltb4r2b